DNA replication in Termitidicoccus mucosus

Class: Genetic information processing. Proteins placed by automatic annotation (unreviewed entries).

Member: ribonucleoside-diphosphate reductase (EC 1.17.4.1). Genes: AW736_24080 (A0A178IDW8), AW736_24075 (A0A178IE78)
  a 2'-deoxyribonucleoside 5'-diphosphate + [thioredoxin]-disulfide + H2O = a ribonucleoside 5'-diphosphate + [thioredoxin]-dithiol [RHEA:23252]
